L-phenylalanine degradation in Dokdonella koreensis DS-123

Class: Amino-acid degradation. Proteins placed by automatic annotation (unreviewed entries).

Sub-pathway: acetoacetate and fumarate from L-phenylalanine
Step 1 of 6: phenylalanine 4-monooxygenase (EC 1.14.16.1). Genes: I596_3495 (A0A160DZ73)
  (6R)-L-erythro-5,6,7,8-tetrahydrobiopterin + L-phenylalanine + O2 = (4aS,6R)-4a-hydroxy-L-erythro-5,6,7,8-tetrahydrobiopterin + L-tyrosine [RHEA:20273]
Step 4 of 6: homogentisate 1,2-dioxygenase (EC 1.13.11.5). Genes: hmgA (I596_873, A0A160DS74)
  homogentisate + O2 = 4-maleylacetoacetate + H(+) [RHEA:15449]
